MapMan bin: Coenzyme metabolism > iron-sulfur cluster assembly machinery > plastidial SUF system > assembly phase
Species: Secale cereale
Database: MapMan bin assignment (PLAZA 5.0)
Identifier: 7.11.1.1
Parent bin: Coenzyme metabolism > iron-sulfur cluster assembly machinery > plastidial SUF system
Child terms with annotated genes: Coenzyme metabolism > iron-sulfur cluster assembly machinery > plastidial SUF system > assembly phase > SUF-BCD scaffold complex (5); Coenzyme metabolism > iron-sulfur cluster assembly machinery > plastidial SUF system > assembly phase > SUF-SE sulfur transfer complex (3)

Coenzyme metabolism > iron-sulfur cluster assembly machinery > plastidial SUF system > assembly phase > SUF-BCD scaffold complex (5):
GWHGASIY000029, GWHGASIY012387, GWHGASIY015485, GWHGASIY019990, GWHGASIY043439

Coenzyme metabolism > iron-sulfur cluster assembly machinery > plastidial SUF system > assembly phase > SUF-SE sulfur transfer complex (3):
GWHGASIY019352, GWHGASIY025072, GWHGASIY025740
